Organism: Brachybacterium phenoliresistens. Proteins placed by automatic annotation (unreviewed entries).

Member: aconitate hydratase (EC 4.2.1.3). Genes: acnA (BF93_07550, Z9JYH3)
  citrate = D-threo-isocitrate [RHEA:10336]
Member: 3-isopropylmalate dehydratase (EC 4.2.1.33). Genes: leuC (BF93_05515, Z9JXI9)
  (2R,3S)-3-isopropylmalate = (2S)-2-isopropylmalate [RHEA:32287]

Pathway: propanoate degradation (organic acid metabolism) in Brachybacterium phenoliresistens.
